Biotin metabolism - Pseudolabrys taiwanensis
KEGG pathway ptaw00780
Organism: Pseudolabrys taiwanensis (Prokaryotes > Bacteria > Alphaproteobacteria > Pseudolabrys)
Projected from a reference pathway through KEGG orthologs, so not all of it need apply to this organism.
Class: Metabolism > Metabolism of cofactors and vitamins

Biotin (vitamin H or vitamin B7) is the essential cofactor of biotin-dependent carboxylases, such as pyruvate carboxylase and acetyl-CoA carboxylase. Mammals cannot synthesize biotin, while in bacteria, fungi, and plants it is synthesized from pimelate thioester through different pathways. In E. coli and many organisms, pimelate thioester is derived from malonyl-ACP. The pathway starts with the methylation to malonyl-ACP methyl ester, followed by the fatty acid chain elongation cycle to form pimeloyl-ACP methyl ester, which is then demethylated to form pimeloyl-ACP. Pimeloyl-ACP is converted to biotin through the final four steps in the biotin bicyclic ring assembly, which are conserved among biotin-producing organisms. In B. subtilis, biotin is derived from pimeloyl-ACP formed by oxidative cleavage of long-chain acyl-ACPs. Some bacteria synthesize biotin from pimeloyl-CoA derived from pimelate. Biotin is covalently attached to biotin-dependent carboxylase by biotin protein ligase, also known as holocarboxylase synthase in mammals, to form an active holocarboxylase. After degradation of the biotinylated carboxylase into biocytin, it is further degraded by biotinidase to release free biotin, which is recycled in holocarboxylase synthesis. Biotin is catabolized by beta-oxidation of the valeric acid side chain or oxidation of sulfur in the heterocyclic ring.

Biotin biosynthesis, pimeloyl-ACP/CoA => biotin (module M00123, complete in this genome):
1. Pimeloyl-[acyl-carrier protein] => 8-Amino-7-oxononanoate. Pimeloyl-[acyl-carrier protein] + L-Alanine <=> 8-Amino-7-oxononanoate + Acyl-carrier protein + CO2 (R10124, EC 2.3.1.47). Catalysed by 8-amino-7-oxononanoate synthase: bioF (DW352_05400).
2. New starting compound: Pimeloyl-CoA => 8-Amino-7-oxononanoate. Pimeloyl-CoA + L-Alanine <=> 8-Amino-7-oxononanoate + CoA + CO2 (R03210, EC 2.3.1.47). Catalysed by 8-amino-7-oxononanoate synthase: bioF.
3. 8-Amino-7-oxononanoate => 7,8-Diaminononanoate. S-Adenosyl-L-methionine + 8-Amino-7-oxononanoate <=> S-Adenosyl-4-methylthio-2-oxobutanoate + 7,8-Diaminononanoate (R03231, EC 2.6.1.62). Catalysed by adenosylmethionine---8-amino-7-oxononanoate aminotransferase: DW352_05395.
4. 7,8-Diaminononanoate => Dethiobiotin. ATP + 7,8-Diaminononanoate + CO2 <=> ADP + Orthophosphate + Dethiobiotin (R03182, EC 6.3.3.3). Catalysed by dethiobiotin synthetase: bioD (DW352_05405).
5. Dethiobiotin => Biotin. Dethiobiotin + Sulfur donor + 2 S-Adenosyl-L-methionine + 2 e- + 2 H+ <=> Biotin + 2 L-Methionine + 2 5'-Deoxyadenosine (R01078, EC 2.8.1.6). Catalysed by biotin synthase: bioB (DW352_22670).

Pimeloyl-ACP biosynthesis, BioC-BioH pathway, malonyl-ACP => pimeloyl-ACP (module M00572, partly present):
1. Malonyl-[acyl-carrier protein] => Malonyl-[acp] methyl ester. Reaction R09543. No gene is listed for this step.
2. Malonyl-[acp] methyl ester => 3-Ketoglutaryl-[acp] methyl ester. Malonyl-[acp] methyl ester + Malonyl-[acyl-carrier protein] <=> 3-Ketoglutaryl-[acp] methyl ester + CO2 + Acyl-carrier protein (R10115, EC 2.3.1.179, 2.3.1.41). Catalysed by 3-oxoacyl-[acyl-carrier-protein] synthase I: DW352_18815; 3-oxoacyl-[acyl-carrier-protein] synthase II: DW352_01745, DW352_01750, fabF (DW352_04015), fabF (DW352_08315), fabF (DW352_12405).
3. 3-Ketoglutaryl-[acp] methyl ester => 3-Hydroxyglutaryl-[acp] methyl ester. 3-Ketoglutaryl-[acp] methyl ester + NADPH + H+ <=> 3-Hydroxyglutaryl-[acp] methyl ester + NADP+ (R10116, EC 1.1.1.100). Catalysed by 3-oxoacyl-[acyl-carrier protein] reductase: DW352_00470, DW352_02370, fabG (DW352_08325), DW352_13255, DW352_16800, DW352_20410, DW352_20920, DW352_23070, DW352_24740.
4. 3-Hydroxyglutaryl-[acp] methyl ester => Enoylglutaryl-[acp] methyl ester. 3-Hydroxyglutaryl-[acp] methyl ester <=> Enoylglutaryl-[acp] methyl ester + H2O (R10117, EC 4.2.1.59). Catalysed by 3-hydroxyacyl-[acyl-carrier-protein] dehydratase: DW352_01755, fabZ (DW352_04505).
5. Enoylglutaryl-[acp] methyl ester => Glutaryl-[acp] methyl ester. Enoylglutaryl-[acp] methyl ester + NADPH + H+ <=> Glutaryl-[acp] methyl ester + NADP+ (R10118, EC 1.3.1.10). Catalysed by enoyl-[acyl-carrier protein] reductase I: DW352_10930, DW352_18820.
6. Glutaryl-[acp] methyl ester => 3-Ketopimeloyl-[acp] methyl ester. Glutaryl-[acp] methyl ester + Malonyl-[acyl-carrier protein] <=> 3-Ketopimeloyl-[acp] methyl ester + CO2 + Acyl-carrier protein (R10119, EC 2.3.1.179, 2.3.1.41). Catalysed by 3-oxoacyl-[acyl-carrier-protein] synthase I: DW352_18815; 3-oxoacyl-[acyl-carrier-protein] synthase II: DW352_01745, DW352_01750, fabF.
7. 3-Ketopimeloyl-[acp] methyl ester => 3-Hydroxypimeloyl-[acp] methyl ester. 3-Ketopimeloyl-[acp] methyl ester + NADPH + H+ <=> 3-Hydroxypimeloyl-[acp] methyl ester + NADP+ (R10120, EC 1.1.1.100). Catalysed by 3-oxoacyl-[acyl-carrier protein] reductase: DW352_00470, DW352_02370, fabG, DW352_13255, DW352_16800, DW352_20410, DW352_20920, DW352_23070, DW352_24740.
8. 3-Hydroxypimeloyl-[acp] methyl ester => Enoylpimeloyl-[acp] methyl ester. 3-Hydroxypimeloyl-[acp] methyl ester <=> Enoylpimeloyl-[acp] methyl ester + H2O (R10121, EC 4.2.1.59). Catalysed by 3-hydroxyacyl-[acyl-carrier-protein] dehydratase: DW352_01755, fabZ.
9. Enoylpimeloyl-[acp] methyl ester => Pimeloyl-[acyl-carrier protein] methyl ester. Enoylpimeloyl-[acp] methyl ester + NADPH + H+ <=> Pimeloyl-[acyl-carrier protein] methyl ester + NADP+ (R10122, EC 1.3.1.10). Catalysed by enoyl-[acyl-carrier protein] reductase I: DW352_10930, DW352_18820.
10. Pimeloyl-[acyl-carrier protein] methyl ester => Pimeloyl-[acyl-carrier protein]. Reaction R09725. No gene is listed for this step.

Further reactions:
- 8-Amino-7-(carboxyamino)nonanoate => Dethiobiotin. 8-Amino-7-(carboxyamino)nonanoate + ATP <=> Dethiobiotin + ADP + Orthophosphate (R12934, EC 6.3.3.3). Catalysed by dethiobiotin synthetase: bioD.
- Biotin => Biotinyl-5'-AMP. ATP + Biotin <=> Diphosphate + Biotinyl-5'-AMP (R01074, EC 6.3.4.15). Catalysed by BirA family transcriptional regulator, biotin operon repressor / biotin---[acetyl-CoA-carboxylase] ligase: DW352_06260.
- Biotinyl-5'-AMP => Holo-[carboxylase]. Biotinyl-5'-AMP + Apo-[carboxylase] <=> AMP + Holo-[carboxylase] (R05145, EC 6.3.4.15). Catalysed by BirA family transcriptional regulator, biotin operon repressor / biotin---[acetyl-CoA-carboxylase] ligase: DW352_06260.
- Biotin sulfoxide => Biotin. Biotin sulfoxide + NADPH + H+ <=> Biotin + NADP+ + H2O (R10127, EC 1.-.-.-). Catalysed by biotin/methionine sulfoxide reductase: DW352_16810.

Modules complete in this genome:
- Biotin biosynthesis, pimeloyl-ACP/CoA => biotin (M00123)
